L-tryptophan degradation via kynurenine pathway in Silvibacterium bohemicum

Class: Amino-acid degradation. Proteins placed by automatic annotation (unreviewed entries).

Sub-pathway: L-kynurenine from L-tryptophan
Step 1 of 2: tryptophan 2,3-dioxygenase (EC 1.13.11.11). Genes: kynA (HNQ77_003121, A0A841JUU5)
  L-tryptophan + O2 = N-formyl-L-kynurenine [RHEA:24536]
